Organism: Fontimonas thermophila. Proteins placed by automatic annotation (unreviewed entries).

Member: 3-deoxy-8-phosphooctulonate synthase (EC 2.5.1.55). Genes: kdsA (SAMN04488120_10226, A0A1I2HPB9)
  D-arabinose 5-phosphate + phosphoenolpyruvate + H2O = 3-deoxy-alpha-D-manno-2-octulosonate-8-phosphate + phosphate [RHEA:14053]
Member: Kdo2-lipid IVA acyltransferase (EC 2.3.1.241). Genes: lpxL (SAMN04488120_101142, A0A1I2H7A0)
  an alpha-Kdo-(2->4)-alpha-Kdo-(2->6)-lipid IVA + a fatty acyl-[ACP] = an alpha-Kdo-(2->4)-alpha-Kdo-(2->6)-(acyl)-lipid IVA + holo-[ACP] [RHEA:69396]

Pathway: lipopolysaccharide biosynthesis (bacterial outer membrane biogenesis) in Fontimonas thermophila.
